A KEGG organism pathway
Organism: Chitinimonas arctica (Prokaryotes > Bacteria > Betaproteobacteria > Chitinimonas)
Projected from a reference pathway through KEGG orthologs, so not all of it need apply to this organism.

[Reaction sequence 1]
1. Nitrate <=> Nitrite. Nitrite + Acceptor + H2O <=> Nitrate + Reduced acceptor (R00798, EC 1.7.99.-). Catalysed by assimilatory nitrate reductase catalytic subunit: FNU76_22800.
2. Nitrite => Ammonia. Ammonia + 3 NAD+ + 2 H2O <=> Nitrite + 3 NADH + 3 H+ (R00787, EC 1.7.1.4). Catalysed by nitrite reductase [NAD(P)H] small subunit: nirD (FNU76_22805); nitrite reductase [NAD(P)H] large subunit: FNU76_22810. Alternatively: Ammonia + 3 NADP+ + 2 H2O <=> Nitrite + 3 NADPH + 3 H+ (R00789, EC 1.7.1.4). Catalysed by nitrite reductase [NAD(P)H] small subunit: nirD; nitrite reductase [NAD(P)H] large subunit: FNU76_22810.

[Further reactions]
- Ammonia => L-Glutamine. ATP + L-Glutamate + Ammonia <=> ADP + Orthophosphate + L-Glutamine (R00253, EC 6.3.1.2). Catalysed by glutamine synthetase: glnA (FNU76_13185), FNU76_05315, FNU76_16205.
- L-Glutamate <=> Ammonia. L-Glutamate + NAD+ + H2O <=> 2-Oxoglutarate + Ammonia + NADH + H+ (R00243, EC 1.4.1.2). Catalysed by glutamate dehydrogenase: FNU76_01480.
- L-Glutamate <=> Ammonia. L-Glutamate + NADP+ + H2O <=> 2-Oxoglutarate + Ammonia + NADPH + H+ (R00248, EC 1.4.1.13). Catalysed by glutamate synthase (NADPH) large chain: gltB (FNU76_14270); glutamate synthase (NADPH) small chain: FNU76_14275.
- L-Glutamine => L-Glutamate. 2 L-Glutamate + NADP+ <=> L-Glutamine + 2-Oxoglutarate + NADPH + H+ (R00114, EC 1.4.1.13). Catalysed by glutamate synthase (NADPH) large chain: gltB; glutamate synthase (NADPH) small chain: FNU76_14275.
- CO2 => HCO3-. HCO3- + H+ <=> CO2 + H2O (R10092, EC 4.2.1.1). Catalysed by carbonic anhydrase: FNU76_13460; carbonic anhydrase: FNU76_01970.

[Other genes on the map]
- FNU76_22815: NarK/NasA family nitrate transporter [K02575]

Name of this pathway: Nitrogen metabolism - Chitinimonas arctica
KEGG pathway cari00910
Class: Metabolism > Energy metabolism

[Modules complete in this genome]
- Assimilatory nitrate reduction, nitrate => ammonia (M00531)
